Organism: Gossypium schwendimanii. Proteins placed by automatic annotation (unreviewed entries).

Sub-pathway: D-ribose 5-phosphate from D-ribulose 5-phosphate (non-oxidative stage)
Step 1 of 1: ribose-5-phosphate isomerase (EC 5.3.1.6). Genes: Goshw_004965 (A0A7J9KQF5), Goshw_027937 (A0A7J9L6R3), Goshw_021707 (A0A7J9LB68), Goshw_017625 (A0A7J9LP10), Goshw_026095 (A0A7J9LZ56), Goshw_013053 (A0A7J9MCA4)
  aldehydo-D-ribose 5-phosphate = D-ribulose 5-phosphate [RHEA:14657]

Sub-pathway: D-glyceraldehyde 3-phosphate and beta-D-fructose 6-phosphate from D-ribose 5-phosphate and D-xylulose 5-phosphate (non-oxidative stage)
Step 2 of 3: transaldolase (EC 2.2.1.2). Genes: Goshw_016929 (A0A7J9MNR6)
  D-sedoheptulose 7-phosphate + D-glyceraldehyde 3-phosphate = D-erythrose 4-phosphate + beta-D-fructose 6-phosphate [RHEA:17053]

Sub-pathway: D-ribulose 5-phosphate from D-glucose 6-phosphate (oxidative stage)
Step 1 of 3: glucose-6-phosphate dehydrogenase (NADP(+)) (EC 1.1.1.49); glucose-6-phosphate dehydrogenase [NAD(P)(+)] (EC 1.1.1.363). Genes: Goshw_030382 (A0A7J9KVE1), Goshw_018618 (A0A7J9LAY9), Goshw_026294 (A0A7J9LSL4)
  D-glucose 6-phosphate + NADP(+) = 6-phospho-D-glucono-1,5-lactone + NADPH + H(+) [RHEA:15841]
Step 2 of 3: 6-phosphogluconolactonase (EC 3.1.1.31). Genes: Goshw_000513 (A0A7J9L722), Goshw_010092 (A0A7J9LUS6), Goshw_023812 (A0A7J9MV44)
  6-phospho-D-glucono-1,5-lactone + H2O = 6-phospho-D-gluconate + H(+) [RHEA:12556]
Step 3 of 3: phosphogluconate dehydrogenase (NADP(+)-dependent, decarboxylating) (EC 1.1.1.44). Genes: Goshw_024611 (A0A7J9KN45), Goshw_023711 (A0A7J9L5F2), Goshw_027542 (A0A7J9LYS4)
  6-phospho-D-gluconate + NADP(+) = D-ribulose 5-phosphate + CO2 + NADPH [RHEA:10116]

Not placed at a step:
Other members. Genes: Goshw_018782 (A0A7J9MDB3), Goshw_015772 (A0A7J9MP73), Goshw_014273 (A0A7J9N0Z8)

Pathway: pentose phosphate pathway (carbohydrate degradation) in Gossypium schwendimanii.
